Path2Models BMID000000140829: Porphyrin and chlorophyll metabolism
Organism: Borrelia garinii (strain PBi)
3 reactions and 3 genes.
The model assigns no subsystems; reactions are grouped by the KEGG pathway of their KEGG reaction, so a group may be only a fragment of its pathway. Arrows are two-way because the pipeline did not curate directions.

- ATP + L-glutamate + tRNA(Glu) <-> diphosphate(3-) + AMP + L-glutamyl-tRNA(Glu) in the intracellular. L-glutamate:tRNA(Glu) ligase (AMP-forming) (EC 6.1.1.17, 6.1.1.24), encoded by gltX [BG0371] or MetaCyc_BG0371_MONOMER.
- 2 CO(2) + 2 5'-deoxyadenosine + protoporphyrinogen(2-) + 2 L-methionine zwitterion <-> 2 S-adenosyl-L-methionine + coproporphyrinogen III(4-) in the intracellular. coproporphyrinogen-III:S-adenosyl-L-methionine oxidoreductase(decarboxylating) (EC 1.3.99.22), encoded by psgB [BG0679].
- 2 H(+) + dioxygen + coproporphyrinogen III(4-) <-> 2 CO(2) + 2 H2O + protoporphyrinogen(2-) in the intracellular. Coproporphyrinogen:oxygen oxidoreductase(decarboxylating) (EC 1.3.3.3), encoded by psgB [BG0679].